Exopolysaccharide biosynthesis - Halomicronema hongdechloris
KEGG pathway hhg00543
Organism: Halomicronema hongdechloris (Prokaryotes > Bacteria > Cyanobacteriota > Halomicronema)
Genes are placed on KEGG's reference pathway by orthology. The organism may not use every step.
Only part of this genome's gene assignments is listed here.
Class: Metabolism > Glycan biosynthesis and metabolism

## Genes
* cysE (XM38_014890): serine O-acetyltransferase [K00640; EC 2.3.1.30]
* glmU_5 (XM38_044070): serine O-acetyltransferase [K00640; EC 2.3.1.30]
* tagO_2 (XM38_038850): UDP-GlcNAc:undecaprenyl-phosphate/decaprenyl-phosphate GlcNAc-1-phosphate transferase [K02851; EC 2.7.8.33, 2.7.8.35]
* wbuB_1 (XM38_000130): putative colanic acid biosynthesis glycosyltransferase WcaI [K03208]
* wcaF (XM38_025050): putative colanic acid biosynthesis acetyltransferase WcaF [K03818; EC 2.3.1.-]
